EMBL GEMs Garciella nitratireducens DSM 15102: genome-scale metabolic model of Garciella nitratireducens DSM 15102
Built automatically with CarveMe from the RefSeq genome (Machado et al. 2018, PMID 30192979).

The model has 1261 reactions, 944 metabolites and 553 genes. Metabolites by compartment: cytosol 653, periplasm 146, extracellular space 145.
The model file names no subsystems; reactions are grouped by the subsystem or pathway that their identifiers have in BiGG, VMH, KEGG or MetaCyc, so a group may be only a fragment of its pathway.

Subsystems (reactions, genes):
- Exchange and demand reactions: 148, 0
- Cofactor and Prosthetic Group Biosynthesis: 99, 67
- Cell Envelope Biosynthesis: 91, 29
- Transport, Inner Membrane: 88, 43
- Glycerophospholipid metabolism: 78, 9
- Alternate Carbon Metabolism: 74, 56
- Transport: 71, 70
- Nucleotide Salvage Pathway: 69, 34
- Transport, Outer Membrane Porin: 61, 2
- Membrane Lipid Metabolism: 49, 11
- Transport, extracellular: 34, 18
- Purine and Pyrimidine Biosynthesis: 22, 21
- Arginine and proline metabolism: 20, 19
- Tyrosine, Tryptophan, and Phenylalanine Metabolism: 20, 22
- Inorganic Ion Transport and Metabolism: 20, 8
- Glycolysis / Gluconeogenesis: 18, 20
- Reactions with no subsystem: 18, 16
- Valine, leucine, and isoleucine metabolism: 17, 14
- Murein Recycling: 14, 10
- Methionine Metabolism: 14, 8
- Murein Biosynthesis: 13, 7
- Threonine and Lysine Metabolism: 13, 18
- Transport, Outer Membrane: 11, 2
- Cysteine Metabolism: 11, 12
- Folate Metabolism: 10, 6
- Amino acids and related molecules: 9, 7
- Histidine metabolism: 9, 11
- Pentose phosphate pathway: 9, 9
- 4 hydroxyphenylacetate catabolism: 7, 2
- Pyruvate metabolism: 7, 7
- Citric Acid Cycle: 7, 9
- Methylglyoxal Metabolism: 6, 4
- Energy Metabolism: 6, 5
- Alanine and Aspartate Metabolism: 5, 5
- Glycine and Serine Metabolism: 5, 10
- Galactose metabolism: 4, 4
- Lipids: 4, 1
- Carbohydrates and related molecules: 4, 2
- Pyrimidine metabolism: 4, 4
- Central Metabolism: 4, 10
- Anaplerotic Reactions: 4, 4
- Vitamins and Cofactor Biosynthesis: 3, 3
- Lysine biosynthesis: 3, 1
- Amino Acid Metabolism: 3, 3
- Nitrogen metabolism: 3, 3
- Butanoate metabolism: 3, 1
- Oxidative Phosphorylation: 3, 4
- Folate biosynthesis: 3, 3
- Starch and sucrose metabolism: 3, 2
- Glutamate metabolism: 3, 3
- PHAs Metabolism: 2, 0
- Fatty Acid Degradation: 2, 1
- Nucleotide Metabolism: 2, 2
- Glycerolipid metabolism: 2, 3
- Aromatic Compound degradation: 2, 0
- cyanophycin metabolism: 2, 2
- Secondary transporters: 2, 2
- Riboflavin metabolism: 2, 2
- Glyoxylate Metabolism: 2, 1
- Glyoxylate and dicarboxylate metabolism: 2, 1
- Glycine, serine, alanine, and threonine metabolism: 2, 2
- Fructose and mannose metabolism: 2, 1
- Sugar Metabolism: 2, 0
- Biomass and maintenance functions: 2, 3
- Nucleotides and nucleic acids: 2, 4
- Aromatic Compounds Degradation, B Ketoadipate pathway: 1, 0
- Benzoate degradation: 1, 1
- Nucleotides: 1, 1
- Thiamine metabolism: 1, 1
- Purine metabolism: 1, 0
- Phenylalanine, tyrosine and tryptophan biosynthesis: 1, 2
- ATP-driven transport: 1, 3
- ARG transport: 1, 1
- Coenzymes and prosthetic groups: 1, 1
- Cellulose Metabolism: 1, 1
- Alternate Carbon and Nitrogen source, Amines and Polyamines Metabolism: 1, 0
- Calvin cycle/Pentose phosphate pathway: 1, 1
- Nitrite metabolism: 1, 1
- Tyrosine metabolism: 1, 1
- Citrate cycle (TCA cycle): 1, 1
- NAD Metabolism: 1, 1
- Nicotinate and nicotinamide metabolism: 1, 1
- Nitrate Reduction Pathway: 1, 0
- TCA cycle: 1, 2
- Propanoate metabolism: 1, 2
- Raffinose Metabolism: 1, 1
- Alanine, aspartate and glutamate metabolism: 1, 1
- Oxidoreduction of electron transfer metabolites: 1, 0
- SUCC transport: 1, 1
- Tryptophan metabolism: 1, 1
- Sulfur metabolism: 1, 0
- Aminosugar metabolism: 1, 1

Biomass reaction Biomass reaction: 0.000215957 10-Formyltetrahydrofolate + 0.497466 L-Alanine + 0.000215957 S-Adenosyl-L-methionine + 0.286451 L-Arginine + 0.233442 L-Asparagine + 0.233442 L-Aspartate + 52.4155 ATP + 0.00504062 Calcium + 0.00504062 Chloride + 0.000557809 Coenzyme A + 9.68419e-05 Co2+ + 0.129292 CTP + 0.000686609 Cu2+ + 0.0886878 L-Cysteine + 0.0253397 DATP + 0.0261638 DCTP + 0.0261638 DGTP + 0.0253397 DTTP + 0.000215957 Flavin adenine dinucleotide oxidized + 0.00650293 Fe2+ + 0.00756142 Fe3+ + 0.254849 L-Glutamine + 0.254849 L-Glutamate + 0.59329 Glycine + 0.208303 GTP + 47.0666 H2O + 0.0917461 L-Histidine + 0.281354 L-Isoleucine + 0.189029 Potassium + 0.436303 L-Leucine + 0.332324 L-Lysine + 0.148832 L-Methionine + 0.00840103 Magnesium + 0.000215957 5,10-Methylenetetrahydrofolate + 0.000669178 Mn2+ + 9.68419e-05 Menaquinol 8 + 0.00177318 Nicotinamide adenine dinucleotide + 0.000432883 Nicotinamide adenine dinucleotide phosphate + 0.179414 L-Phenylalanine + 0.214074 L-Proline + 0.000215957 Pyridoxal 5'-phosphate + 0.000215957 Riboflavin + 0.208977 L-Serine + 0.004201 Sulfate + 0.000215957 5,6,7,8-Tetrahydrofolate + 0.000215957 Thiamine diphosphate + 0.245675 L-Threonine + 0.0550478 L-Tryptophan + 0.133541 L-Tyrosine + 0.0968419 Undecaprenyl-diphospho-N-acetylmuramoyl-(N-acetylglucosamine)-L-ala-D-glu-meso-2,6-diaminopimeloyl-D-ala-D-ala + 0.139553 UTP + 0.409798 L-Valine + 0.000330231 Zinc => 52.2462 ADP + 52.2462 H+ + 52.242 Phosphate + 0.749462 Diphosphate